Hydrolases: acting on carbon-sulfur bonds (EC 3.13) in the metabolic network rhea_FLAPJ of Flavobacterium psychrophilum (strain ATCC 49511 / DSM 21280 / CIP 103535 / JIP02/86)

- adenosylhomocysteinase: S-adenosyl-L-homocysteine + H2O <=> adenosine + L-homocysteine [generic compartment 1]. Genes: FP0189. EC 3.13.2.1
